# Cell cycle organisation > mitosis and meiosis > sister chromatid separation > meiosis II spindle orientation > regulatory protein (JASON)

Organism: Durio zibethinus
Source: MapMan bin assignment (PLAZA 5.0)

Genes assigned to this bin (2):
- Duzib138G1023
- Duzib151G0538

Identifier: 13.3.4.6.1
Parent bin: Cell cycle organisation > mitosis and meiosis > sister chromatid separation > meiosis II spindle orientation
